Pinene, camphor and geraniol degradation - Methylocaldum marinum
KEGG pathway mmai00907
Organism: Methylocaldum marinum (Prokaryotes > Bacteria > other Gammaproteobacteria > Methylocaldum)
Projected from a reference pathway through KEGG orthologs, so not all of it need apply to this organism.
Class: Metabolism > Metabolism of terpenoids and polyketides

Reactions
- 7-Methyl-3-oxo-6-octenoyl-CoA => 5-Methylhex-4-enoyl-CoA. 7-Methyl-3-oxo-6-octenoyl-CoA + CoA <=> 5-Methylhex-4-enoyl-CoA + Acetyl-CoA (R08091, EC 2.3.1.16). Catalysed by acetyl-CoA acyltransferase: sS8_4055.
- 5-Methyl-3-oxo-4-hexenoyl-CoA => 3-Methylcrotonyl-CoA. 5-Methyl-3-oxo-4-hexenoyl-CoA + CoA <=> 3-Methylcrotonyl-CoA + Acetyl-CoA (R08095, EC 2.3.1.16). Catalysed by acetyl-CoA acyltransferase: sS8_4055.
